Organism: Syntrophaceticus schinkii. Proteins placed by automatic annotation (unreviewed entries).

Member: preQ1 synthase (EC 1.7.1.13). Genes: queF (SSCH_90009, A0A0B7MRZ0)
  7-aminomethyl-7-carbaguanine + 2 NADP(+) = 7-cyano-7-carbaguanine + 2 NADPH + 3 H(+) [RHEA:13409]
Member: tRNA-guanosine(34) preQ1 transglycosylase (EC 2.4.2.29). Genes: tgt (SSCH_520069, A0A0B7MN02)
  7-aminomethyl-7-carbaguanine + guanosine(34) in tRNA = 7-aminomethyl-7-carbaguanosine(34) in tRNA + guanine [RHEA:24104]
Member: S-adenosylmethionine:tRNA ribosyltransferase-isomerase (EC 2.4.99.17). Genes: queA (SSCH_520068, A0A0B7MPF4)
  7-aminomethyl-7-carbaguanosine(34) in tRNA + S-adenosyl-L-methionine = epoxyqueuosine(34) in tRNA + adenine + L-methionine + 2 H(+) [RHEA:32155]
Member: epoxyqueuosine reductase (EC 1.17.99.6). Genes: queH (SSCH_520067, A0A0B7MNQ3)
  epoxyqueuosine(34) in tRNA + AH2 = queuosine(34) in tRNA + A + H2O [RHEA:32159]

Pathway: tRNA-queuosine biosynthesis (trna modification) in Syntrophaceticus schinkii.
